L-phenylalanine biosynthesis in Ceratobasidium theobromae

Class: Amino-acid biosynthesis. Proteins placed by automatic annotation (unreviewed entries).

Other members. Genes: CTheo_2524 (A0A5N5QQL3)
